PHAs Metabolism in Rhizobium alamii YR540
Subsystem of EMBL GEMs Rhizobium alamii YR540, a genome-scale metabolic model of Rhizobium alamii YR540. It holds 14 reactions and 1 gene.
The model file names no subsystems; reactions are grouped by the subsystem or pathway that their identifiers have in BiGG, VMH, KEGG or MetaCyc, so a group may be only a fragment of its pathway.

1. DPHAPC100
   CoA + C10:0-Medium-chain length Polyhydroxyalkanoate. -> (R)-Hydroxydecanoyl-CoA + Medium-chain length Polyhydroxyalkanoate growing.  (cytosol)

2. PHAPC100
   (R)-Hydroxydecanoyl-CoA + Medium-chain length Polyhydroxyalkanoate growing. -> CoA + C10:0-Medium-chain length Polyhydroxyalkanoate.  (cytosol)
   Genes: WP_037106291.1

3. PHAPC120
   (R)-3-Hydroxydodecanoyl-CoA + Medium-chain length Polyhydroxyalkanoate growing. -> CoA + C12:0-Medium-chain length Polyhydroxyalkanoate.  (cytosol)
   Genes: WP_037106291.1

4. DPHAPC120
   CoA + C12:0-Medium-chain length Polyhydroxyalkanoate. -> (R)-3-Hydroxydodecanoyl-CoA + Medium-chain length Polyhydroxyalkanoate growing.  (cytosol)

5. PHAPC121
   (R)-Hydroxydodecanoyl-5-en-CoA + Medium-chain length Polyhydroxyalkanoate growing. -> CoA + C12:1-Medium-chain length Polyhydroxyalkanoate.  (cytosol)
   Genes: WP_037106291.1

6. DPHAPC121
   CoA + C12:1-Medium-chain length Polyhydroxyalkanoate. -> (R)-Hydroxydodecanoyl-5-en-CoA + Medium-chain length Polyhydroxyalkanoate growing.  (cytosol)

7. PHAPC140
   (R)-3-hydroxytetradecanoyl-coa + Medium-chain length Polyhydroxyalkanoate growing. -> CoA + C14:0-Medium-chain length Polyhydroxyalkanoate.  (cytosol)
   Genes: WP_037106291.1

8. DPHAPC140
   CoA + C14:0-Medium-chain length Polyhydroxyalkanoate. -> (R)-3-hydroxytetradecanoyl-coa + Medium-chain length Polyhydroxyalkanoate growing.  (cytosol)

9. PHAPC141
   (R)-3-hydroxy-cis-myristol-7-eoyl-CoA + Medium-chain length Polyhydroxyalkanoate growing. -> CoA + C14:1-Medium-chain length Polyhydroxyalkanoate.  (cytosol)
   Genes: WP_037106291.1

10. DPHAPC141
   CoA + C14:1-Medium-chain length Polyhydroxyalkanoate. -> (R)-3-hydroxy-cis-myristol-7-eoyl-CoA + Medium-chain length Polyhydroxyalkanoate growing.  (cytosol)

11. PHAPC60
   (R)-Hydroxyhexanoyl-CoA + Medium-chain length Polyhydroxyalkanoate growing. -> CoA + C6:0-Medium-chain length Polyhydroxyalkanoate  (cytosol)
   Genes: WP_037106291.1

12. DPHAPC60
   CoA + C6:0-Medium-chain length Polyhydroxyalkanoate -> (R)-Hydroxyhexanoyl-CoA + Medium-chain length Polyhydroxyalkanoate growing.  (cytosol)

13. PHAPC80
   (R)-Hydroxyoctanoyl-CoA + Medium-chain length Polyhydroxyalkanoate growing. -> CoA + C8:0-Medium-chain length Polyhydroxyalkanoate.  (cytosol)
   Genes: WP_037106291.1

14. DPHAPC80
   CoA + C8:0-Medium-chain length Polyhydroxyalkanoate. -> (R)-Hydroxyoctanoyl-CoA + Medium-chain length Polyhydroxyalkanoate growing.  (cytosol)